One subsystem of EMBL GEMs Propionispora vibrioides DSM 13305, a genome-scale metabolic model of Propionispora vibrioides DSM 13305: 92 reactions and 128 genes.
The model file names no subsystems; reactions are grouped by the subsystem or pathway that their identifiers have in BiGG, VMH, KEGG or MetaCyc, so a group may be only a fragment of its pathway.

- H+ [extracellular space] + 2 Hydroxymethyl phenol [extracellular space] ⇌ H+ [cytosol] + 2 Hydroxymethyl phenol [cytosol]. 2  hydroxymethyl phenol transport inout via proton symport, no gene assigned.
- H+ [extracellular space] + 2-Phosphoglycolate [extracellular space] ⇌ 2-Phosphoglycolate [cytosol] + H+ [cytosol]. 2 Phosphoglycolate transport inout via proton symport, no gene assigned.
- 4-Aminobenzoate [extracellular space] ⇌ 4-Aminobenzoate [cytosol]. 4 aminobenzoate extracellular to cytosol, no gene assigned.
- Phosphoenolpyruvate [cytosol] + N-Acetyl-D-glucosamine [extracellular space] → N-Acetyl-D-glucosamine 6-phosphate [cytosol] + Pyruvate [cytosol]. N-Acetyl-D-glucosamine transport via PEP:Pyr PTS, encoded by WP_091744037.1 and WP_091745156.1 and WP_091745158.1.
- ATP [cytosol] + H2O [cytosol] + L-Alanine [extracellular space] → ADP [cytosol] + L-Alanine [cytosol] + H+ [cytosol] + Phosphate [cytosol]. L-alanine transport via ABC system, encoded by WP_091750235.1 and WP_091750238.1 and WP_091750241.1 and WP_091750244.1 and WP_091750253.1.
- Beta-Alanine [extracellular space] + H+ [extracellular space] → Beta-Alanine [cytosol] + H+ [cytosol]. Beta Alanine transport in via proton symport, encoded by WP_091744168.1.
- ATP [cytosol] + Calcium [cytosol] + H2O [cytosol] → ADP [cytosol] + H+ [cytosol] + Phosphate [cytosol] + Calcium [extracellular space]. Calcium efflux  via ABC system (EC 3.6.3, 3.6.3.8), encoded by WP_091743499.1.
- ATP [cytosol] + Cadmium [cytosol] + H2O [cytosol] → ADP [cytosol] + H+ [cytosol] + Phosphate [cytosol] + Cadmium [extracellular space]. Cadmium transport out via ABC system (EC 3.6.3.46), encoded by WP_091750368.1.
- Phosphoenolpyruvate [cytosol] + Cellobiose [extracellular space] → Pyruvate [periplasm] + 6pgg c [cytosol]. Cellobiose transport via PEP:Pyr PTS, encoded by WP_091746928.1 or (WP_091746925.1 and WP_091748414.1).
- ATP [cytosol] + H2O [cytosol] + Choline [extracellular space] → ADP [cytosol] + Choline [cytosol] + H+ [cytosol] + Phosphate [cytosol]. Choline transport via ABC system, encoded by WP_091746570.1 and WP_091748533.1.
- Citrate [extracellular space] + H+ [extracellular space] + Nickel [extracellular space] → Citrate [cytosol] + H+ [cytosol] + Nickel [cytosol]. Citrate transport in via Ni complex, no gene assigned.
- ATP [cytosol] + H2O [cytosol] + Co2+ [extracellular space] → ADP [cytosol] + Co2+ [cytosol] + H+ [cytosol] + Phosphate [cytosol]. Cobalt transport via ABC system, encoded by (WP_091748621.1 and WP_091748627.1) or (WP_091748056.1 and WP_091748059.1 and WP_091748062.1).
- ATP [cytosol] + H2O [cytosol] + L-Carnitine [extracellular space] → ADP [cytosol] + L-Carnitine [cytosol] + H+ [cytosol] + Phosphate [cytosol]. L-carnitine transport via ABC system, encoded by WP_091746570.1 and WP_091748533.1.
- Cytosine [extracellular space] + H+ [extracellular space] → Cytosine [cytosol] + H+ [cytosol]. Cytosine transport in via proton symport, encoded by WP_091744746.1.
- ATP [cytosol] + H2O [cytosol] + Cys-Gly [extracellular space] → ADP [cytosol] + Cys-Gly [cytosol] + H+ [cytosol] + Phosphate [cytosol]. Dipeptide transport via ABC system  cgly, encoded by WP_091743749.1 and WP_091743750.1 and WP_091743751.1 and WP_091743754.1.
- Ethanolamine [extracellular space] + H+ [extracellular space] → Ethanolamine [cytosol] + H+ [cytosol]. Ethanolamine transport inout via proton symport, encoded by WP_091747272.1.
- ATP [cytosol] + H2O [cytosol] + Fe2+ [extracellular space] → ADP [cytosol] + Fe2+ [cytosol] + H+ [cytosol] + Phosphate [cytosol]. Iron (II) transport via ABC system, encoded by WP_091743393.1 or WP_091745529.1 or WP_091749292.1 or (WP_091743845.1 and WP_091749292.1).
- ATP [cytosol] + H2O [cytosol] + Fe3+ [extracellular space] → ADP [cytosol] + Fe3+ [cytosol] + H+ [cytosol] + Phosphate [cytosol]. Iron (III) transport via ABC system (EC 3.6.3.30), encoded by (WP_091744250.1 and WP_091749230.1 and WP_091749233.1) or (WP_091744250.1 and WP_091749230.1 and WP_091751268.1) or (WP_091749230.1 and WP_091749233.1 and WP_091749236.1) or (WP_091749230.1 and WP_091749233.1 and WP_091751271.1) or (WP_091749230.1 and WP_091749236.1 and WP_091751268.1) or (WP_091749230.1 and WP_091751268.1 and WP_091751271.1).
- Phosphoenolpyruvate [cytosol] + D-Fructose [extracellular space] → D-Fructose 1-phosphate [cytosol] + Pyruvate [cytosol]. D-fructose transport via PEP:Pyr PTS, encoded by WP_091746370.1 or WP_091747701.1 or (WP_091749965.1 and WP_091749968.1).
- ATP [cytosol] + H2O [cytosol] + D-Galactose [extracellular space] → ADP [cytosol] + D-Galactose [cytosol] + H+ [cytosol] + Phosphate [cytosol]. D-galactose transport via ABC system (EC 3.6.3.17), encoded by WP_091743958.1.
- D-Galactonate [extracellular space] + H+ [extracellular space] ⇌ D-Galactonate [cytosol] + H+ [cytosol]. D-galactonate transport via proton symport, reversible, encoded by WP_091748482.1.
- H+ [extracellular space] + D Galactarate [extracellular space] → H+ [cytosol] + D Galactarate [cytosol]. Galactarate transport in via proton symport, encoded by WP_091748482.1.
- Phosphoenolpyruvate [cytosol] + Galactitol [extracellular space] → Galactitol 1-phosphate [cytosol] + Pyruvate [cytosol]. Galactitol transport via PEP:Pyr PTS, encoded by WP_091747089.1 and WP_091747275.1 and WP_091749128.1.
- D-Galacturonate [extracellular space] + H+ [extracellular space] ⇌ D-Galacturonate [cytosol] + H+ [cytosol]. D-galacturonate transport via proton symport, reversible, encoded by WP_091748482.1.
- Phosphoenolpyruvate [cytosol] + D-Glucosamine [extracellular space] → D-Glucosamine 6-phosphate [cytosol] + Pyruvate [cytosol]. D-glucosamine transport via PEP:Pyr PTS, encoded by WP_091745156.1 and WP_091745158.1 and WP_091752338.1 and WP_091752341.1 and WP_091752344.1.
- Phosphoenolpyruvate [cytosol] + D-Glucose [extracellular space] → D-Glucose 6-phosphate [cytosol] + Pyruvate [cytosol]. D-glucose transport via PEP:Pyr PTS, encoded by WP_091745156.1 and WP_091745158.1 and WP_091752338.1 and WP_091752341.1 and WP_091752344.1.
- D-Glucuronate [extracellular space] + H+ [extracellular space] ⇌ D-Glucuronate [cytosol] + H+ [cytosol]. D-glucuronate transport via proton symport, reversible, encoded by WP_091748482.1.
- ATP [cytosol] + H2O [cytosol] + L-Glutamine [extracellular space] → ADP [cytosol] + L-Glutamine [cytosol] + H+ [cytosol] + Phosphate [cytosol]. L-glutamine transport via ABC system (EC 3.6.3.21), encoded by (WP_091744411.1 and WP_091744412.1 and WP_091744662.1) or (WP_091746353.1 and WP_091747367.1 and WP_091751320.1) or (WP_091744411.1 and WP_091751586.1 and WP_091751589.1 and WP_091751592.1) or (WP_091748304.1 and WP_091748307.1 and WP_091748394.1 and WP_091748397.1).
- ATP [cytosol] + H2O [cytosol] + L-Glutamate [extracellular space] → ADP [cytosol] + L-Glutamate [cytosol] + H+ [cytosol] + Phosphate [cytosol]. L-glutamate transport via ABC system (EC 3.6.3.21), encoded by WP_091747369.1 and WP_091752117.1.
- Glycerol 3-phosphate [extracellular space] + H+ [extracellular space] → Glycerol 3-phosphate [cytosol] + H+ [cytosol]. Glycerol 3 phosphate transport in via proton symport, encoded by WP_091752411.1.
- ATP [cytosol] + H2O [cytosol] + Glycine betaine [extracellular space] → ADP [cytosol] + Glycine betaine [cytosol] + H+ [cytosol] + Phosphate [cytosol]. Glycine betaine transport via ABC system, encoded by WP_091746570.1 and WP_091748533.1.
- Glycine betaine [extracellular space] + H+ [extracellular space] ⇌ Glycine betaine [cytosol] + H+ [cytosol]. Glycine betaine transport via proton symport, reversible, no gene assigned.
- Phosphate [cytosol] + Glycerol 3-phosphate [extracellular space] → Glycerol 3-phosphate [cytosol] + Phosphate [extracellular space]. Glycerol-3-phosphate : phosphate antiporter, encoded by WP_091752411.1.
- Glycerol [extracellular space] → Glycerol [cytosol]. Glycerol transport via uniport (facilitated diffusion), encoded by WP_091747863.1.
- H+ [periplasm] + Hexadecanoate (n-C16:0) [periplasm] → H+ [cytosol] + Hexadecanoate (n-C16:0) [cytosol]. Hexadecanoate transport via proton symport, encoded by WP_091743806.1.
- Hg2+ [extracellular space] ⇌ Hg2+ [cytosol]. Mercury transport, encoded by WP_091746955.1.
- H+ [extracellular space] + L-Histidine [extracellular space] ⇌ H+ [cytosol] + L-Histidine [cytosol]. L histidine reversible transport via proton symport, encoded by WP_091745495.1 or WP_091745497.1.
- H+ [extracellular space] + 4-Hydroxyphenylacetate [extracellular space] ⇌ H+ [cytosol] + 4-Hydroxyphenylacetate [cytosol]. Ydroxyphenylacetate transport in via proton symporter, encoded by WP_091751785.1.
- H+ [extracellular space] + Hydroquinone [extracellular space] ⇌ H+ [cytosol] + Hydroquinone [cytosol]. Hydroquinone transport inout via proton symport, no gene assigned.
- Indole 3 acetaldehyde [cytosol] ⇌ Indole 3 acetaldehyde [extracellular space]. Indoleacetaldehyde transport  extracellular, no gene assigned.
- ATP [cytosol] + H2O [cytosol] + L-Isoleucine [extracellular space] → ADP [cytosol] + H+ [cytosol] + L-Isoleucine [cytosol] + Phosphate [cytosol]. L-isoleucine transport via ABC system, encoded by WP_091750235.1 and WP_091750238.1 and WP_091750241.1 and WP_091750244.1 and WP_091750253.1.
- H+ [extracellular space] + L-Isoleucine [extracellular space] ⇌ H+ [cytosol] + L-Isoleucine [cytosol]. L isoleucine reversible transport via proton symport, encoded by WP_091749357.1 and WP_091749548.1.
- H+ [extracellular space] + Myo-Inositol [extracellular space] ⇌ H+ [cytosol] + Myo-Inositol [cytosol]. Inositol transport in via proton symport, encoded by WP_091743932.1.
- ATP [cytosol] + H2O [cytosol] + L-Cysteate [extracellular space] → ADP [cytosol] + H+ [cytosol] + Phosphate [cytosol] + L-Cysteate [cytosol]. Cysteate transport via ABC system, encoded by WP_091749865.1 and WP_091750833.1 and WP_091750835.1.
- ATP [cytosol] + H2O [cytosol] + L-Leucine [extracellular space] → ADP [cytosol] + H+ [cytosol] + L-Leucine [cytosol] + Phosphate [cytosol]. L-leucine transport via ABC system, encoded by WP_091750235.1 and WP_091750238.1 and WP_091750241.1 and WP_091750244.1 and WP_091750253.1.
- H+ [extracellular space] + L-Leucine [extracellular space] ⇌ H+ [cytosol] + L-Leucine [cytosol]. L leucine reversible transport via proton symport, encoded by WP_091749357.1 and WP_091749548.1.
- L-Lysine [cytosol] + H+ [extracellular space] → H+ [cytosol] + L-Lysine [extracellular space]. L lysine transport out via proton antiport reversible, encoded by WP_091746934.1 or WP_091750558.1.
- L-Lactate [cytosol] + Sodium [cytosol] + 2 H+ [extracellular space] + L-Malate [extracellular space] → 2 H+ [cytosol] + L-Malate [cytosol] + L-Lactate [extracellular space] + Sodium [extracellular space]. Malate HNa lactate antiporter, encoded by WP_091747896.1.
- ATP [cytosol] + H2O [cytosol] + Maltose [extracellular space] → ADP [cytosol] + H+ [cytosol] + Maltose [cytosol] + Phosphate [cytosol]. Maltose transport via ABC system (EC 3.6.3.19), no gene assigned.
- Phosphoenolpyruvate [cytosol] + D-Mannose [extracellular space] → D-Mannose 6-phosphate [cytosol] + Pyruvate [cytosol]. D-mannose transport via PEP:Pyr PTS, encoded by WP_091746254.1 or (WP_091745156.1 and WP_091745158.1 and WP_091752338.1 and WP_091752341.1 and WP_091752344.1).
- ATP [cytosol] + H2O [cytosol] + L-Methionine [extracellular space] → ADP [cytosol] + H+ [cytosol] + L-Methionine [cytosol] + Phosphate [cytosol]. L-methionine transport via ABC system, encoded by (WP_091745184.1 and WP_091745186.1 and WP_091745188.1) or (WP_091745184.1 and WP_091748286.1 and WP_091748289.1) or (WP_091751310.1 and WP_091751313.1 and WP_091751317.1 and WP_091751320.1).
- ATP [cytosol] + H2O [cytosol] + L methionine R oxide [extracellular space] → ADP [cytosol] + H+ [cytosol] + Phosphate [cytosol] + L methionine R oxide [cytosol]. L methionine R oxide transport via ABC system, encoded by (WP_091745184.1 and WP_091748286.1 and WP_091748289.1) or (WP_091751310.1 and WP_091751313.1 and WP_091751317.1 and WP_091751320.1).
- ATP [cytosol] + H2O [cytosol] + Magnesium [extracellular space] → ADP [cytosol] + H+ [cytosol] + Magnesium [cytosol] + Phosphate [cytosol]. Magnesium transport via ABC system (EC 3.6.3.2), encoded by WP_091746747.1.
- Magnesium [extracellular space] → Magnesium [cytosol]. Magnesium transport in/out via permease (no H+), encoded by WP_091751867.1.
- Phosphoenolpyruvate [cytosol] + D-Mannitol [extracellular space] → D-Mannitol 1-phosphate [cytosol] + Pyruvate [cytosol]. Mannitol transport via PEP:Pyr PTS, encoded by WP_091745156.1 and WP_091745158.1 and WP_091745550.1.
- H+ [extracellular space] + Mn2+ [extracellular space] → H+ [cytosol] + Mn2+ [cytosol]. Manganese transport in via proton symport, encoded by WP_091748610.1 or WP_091751870.1.
- ATP [cytosol] + H2O [cytosol] + Methanesulfonate [extracellular space] → ADP [cytosol] + H+ [cytosol] + Methanesulfonate [cytosol] + Phosphate [cytosol]. Methanesulfonate transport via ABC system, encoded by WP_091749865.1 and WP_091750833.1 and WP_091750835.1.
- H+ [extracellular space] + Nitrite [extracellular space] ⇌ H+ [cytosol] + Nitrite [cytosol]. Nitrite transport in via proton symport, reversible, encoded by WP_091751219.1.
- H+ [periplasm] + Undecaprenyl diphosphate galactose-rhamnose-mannose-abequose-acetyl [cytosol] → H+ [cytosol] + Undecaprenyl diphosphate galactose-rhamnose-mannose-abequose-acetyl [periplasm]. O-antigen unit (O5) translocase, no gene assigned.
- Undecaprenyl diphosphate galactose-rhamnose-mannose-abequose-acetyl [periplasm] → Undecaprenyl diphosphate galactose-rhamnose-mannose-abequose-acetyl [extracellular space]. O-antigen unit (O5) translocase, no gene assigned.
- H+ [periplasm] + Octadecanoate (n-C18:0) [periplasm] → H+ [cytosol] + Octadecanoate (n-C18:0) [cytosol]. Octadecanoate transport via proton symport, no gene assigned.
- H+ [periplasm] + Octadecenoate (n-C18:1) [periplasm] → H+ [cytosol] + Octadecenoate (n-C18:1) [cytosol]. Octadecenoate transport via proton symport, no gene assigned.
- H+ [extracellular space] + Phenylacetic acid [extracellular space] ⇌ H+ [cytosol] + Phenylacetic acid [cytosol]. PACt2r, no gene assigned.
- Phthiocerol dimycocerosate A (Mtb) [cytosol] → Phthiocerol dimycocerosate A (Mtb) [extracellular space]. Pdima translocase, no gene assigned.
- H+ [extracellular space] + L-Phenylalanine [extracellular space] ⇌ H+ [cytosol] + L-Phenylalanine [cytosol]. L phenylalanine reversible transport via proton symport, encoded by WP_091745497.1.
- ATP [cytosol] + H2O [cytosol] + Phosphate [extracellular space] → ADP [cytosol] + H+ [cytosol] + 2 Phosphate [cytosol]. Phosphate transport via ABC system (EC 3.6.3.27), encoded by WP_091745423.1.
- 3 Sodium [extracellular space] + Phosphate [extracellular space] → 3 Sodium [cytosol] + Phosphate [cytosol]. Phosphate transport in/out via three Na+ symporter, encoded by WP_091744704.1.
- ATP [cytosol] + H2O [cytosol] + L-Proline [extracellular space] → ADP [cytosol] + H+ [cytosol] + Phosphate [cytosol] + L-Proline [cytosol]. L-proline transport via ABC system, encoded by (WP_091746173.1 and WP_091748530.1) or (WP_091746570.1 and WP_091748533.1).
- ATP [cytosol] + H2O [cytosol] + Putrescine [extracellular space] → ADP [cytosol] + H+ [cytosol] + Phosphate [cytosol] + Putrescine [cytosol]. Putrescine transport via ABC system (EC 3.6.3.31), encoded by WP_091745301.1 and WP_091745303.1 and WP_091745343.1 and WP_091745345.1.
- Putrescine [cytosol] + Agmatine [periplasm] ⇌ Agmatine [cytosol] + Putrescine [periplasm]. Agmatine/putrescine antiporter (periplasm), encoded by WP_091745497.1.
- H+ [extracellular space] + Raffinose [extracellular space] → H+ [cytosol] + Raffinose [cytosol]. Raffinose transport in via proton symport, no gene assigned.
- H+ [extracellular space] + Riboflavin [extracellular space] → H+ [cytosol] + Riboflavin [cytosol]. Riboflavin transport in via proton symport, encoded by WP_091751568.1.
- H+ [extracellular space] + Sulfate [extracellular space] → H+ [cytosol] + Sulfate [cytosol]. Sulfate transport in via proton symport, encoded by WP_091743407.1 or WP_091749303.1.
- ATP [cytosol] + H2O [cytosol] + Spermidine [extracellular space] → ADP [cytosol] + H+ [cytosol] + Phosphate [cytosol] + Spermidine [cytosol]. Spermidine transport via ABC system (EC 3.6.3.31), encoded by WP_091745301.1 and WP_091745303.1 and WP_091745343.1 and WP_091745345.1.
- Sulfur [extracellular space] ⇌ Sulfur [cytosol]. Sulfur diffusion, spontaneous (no gene).
- Phosphoenolpyruvate [cytosol] + Sucrose [extracellular space] → Pyruvate [cytosol] + Sucrose 6-phosphate [cytosol]. Sucrose transport via PEP:Pyr PTS, no gene assigned.
- ATP [cytosol] + H2O [cytosol] + Taurine [extracellular space] → ADP [cytosol] + H+ [cytosol] + Phosphate [cytosol] + Taurine [cytosol]. Taurine transport via ABC system (EC 3.6.3.36), encoded by (WP_091748673.1 and WP_091748676.1 and WP_091750831.1) or (WP_091749865.1 and WP_091750833.1 and WP_091750835.1).
- Phosphoenolpyruvate [cytosol] + Trehalose [extracellular space] → Pyruvate [cytosol] + Alpha,alpha'-Trehalose 6-phosphate [cytosol]. Trehalose transport via PEP:Pyr PTS (EC 2.7.1.69), encoded by WP_091744033.1 and WP_091745156.1 and WP_091745158.1 and WP_091751210.1.
- H+ [extracellular space] + L-Tryptophan [extracellular space] ⇌ H+ [cytosol] + L-Tryptophan [cytosol]. L tryptophan reversible transport via proton symport, encoded by WP_091745497.1.
- H+ [periplasm] + Tetradecanoate (n-C14:0) [periplasm] → H+ [cytosol] + Tetradecanoate (n-C14:0) [cytosol]. Tetradecanoate transport via proton symport, no gene assigned.
- H+ [extracellular space] + L-Tyrosine [extracellular space] ⇌ H+ [cytosol] + L-Tyrosine [cytosol]. L tyrosine reversible transport via proton symport, encoded by WP_091745497.1.
- H+ [extracellular space] + Uracil [extracellular space] → H+ [cytosol] + Uracil [cytosol]. Uracil transport in via proton symport, encoded by WP_091751075.1.
- H+ [extracellular space] + Urate [extracellular space] ⇌ H+ [cytosol] + Urate [cytosol]. Urate permease, encoded by WP_091744198.1.
- ATP [cytosol] + H2O [cytosol] + L-Valine [extracellular space] → ADP [cytosol] + H+ [cytosol] + Phosphate [cytosol] + L-Valine [cytosol]. L-valine transport via ABC system, encoded by WP_091750235.1 and WP_091750238.1 and WP_091750241.1 and WP_091750244.1 and WP_091750253.1.
- H+ [extracellular space] + L-Valine [extracellular space] ⇌ H+ [cytosol] + L-Valine [cytosol]. L valine reversible transport via proton symport, encoded by WP_091749357.1 and WP_091749548.1.
- H+ [extracellular space] + Xanthine [extracellular space] → H+ [cytosol] + Xanthine [cytosol]. Xanthine transport in via proton symport, encoded by WP_091744198.1.
- H+ [extracellular space] + D-Xylose [extracellular space] → H+ [cytosol] + D-Xylose [cytosol]. D-xylose transport in via proton symport, no gene assigned.
- ATP [cytosol] + H2O [cytosol] + Zinc [extracellular space] → ADP [cytosol] + H+ [cytosol] + Phosphate [cytosol] + Zinc [cytosol]. Zinc transport via ABC system (EC 3.6.3.5), encoded by WP_091744705.1 and WP_091744707.1 and WP_091745419.1.
- ATP [cytosol] + H2O [cytosol] + Cu2+ [extracellular space] → ADP [cytosol] + Cu2+ [cytosol] + H+ [cytosol] + Phosphate [cytosol]. Copper transport via ABC system (EC 3.6.3.4), no gene assigned.
- ATP [cytosol] + Cu2+ [cytosol] + H2O [cytosol] → ADP [cytosol] + H+ [cytosol] + Phosphate [cytosol] + Cu2+ [extracellular space]. Copper export via ATPase (EC 3.6.3.4), encoded by WP_091746656.1.
- ATP [cytosol] + H2O [cytosol] + D-Ribose [extracellular space] → ADP [cytosol] + H+ [cytosol] + Phosphate [cytosol] + D-Ribose [cytosol]. D-ribose transport via ABC system (EC 3.6.3.17), encoded by (WP_091748599.1 and WP_091748712.1 and WP_091748715.1) or (WP_091743732.1 and WP_091743733.1 and WP_091743734.1 and WP_091743735.1) or (WP_091748427.1 and WP_091748429.1 and WP_091748599.1 and WP_091748601.1) or (WP_091748427.1 and WP_091748429.1 and WP_091748599.1 and WP_091750652.1).
- ATP [cytosol] + H2O [cytosol] + D-Ribose [cytosol] → ADP [cytosol] + H+ [cytosol] + Phosphate [cytosol] + D-Ribose [extracellular space]. D ribose transport out via ABC system, encoded by WP_091748427.1 and WP_091748429.1 and WP_091748599.1 and WP_091748601.1.

Subsystem: Transport